Secondary metabolism > terpenoids > terpene biosynthesis > mono-/sesquiterpene-/diterpene synthase
Brassica rapa, MapMan bin assignment (PLAZA 5.0)

Identifier: 9.1.4.2
Parent bin: Secondary metabolism > terpenoids > terpene biosynthesis

Genes assigned to this bin (32):
- BraSC39t46190Z
- BraA09t37522Z
- BraA10t43579Z
- BraA06t27161Z
- BraA09t37777Z
- BraA03t13036Z
- BraA09t36385Z
- BraA10t44169Z
- BraA08t33458Z
- BraSC39t46186Z
- BraA09t37307Z
- BraA08t33258Z
- BraA01t01137Z
- BraA01t03965Z
- BraA03t14311Z
- BraA02t07884Z
- BraA03t11933Z
- BraA01t03964Z
- BraA03t14309Z
- BraA03t13830Z
- BraA06t26403Z
- BraA07t30247Z
- BraA01t02820Z
- BraA03t13034Z
- BraA10t43290Z
- BraA01t01984Z
- BraA03t12118Z
- BraA04t16887Z
- BraA01t03968Z
- BraA08t33435Z
- BraA08t33470Z
- BraA09t37325Z
